D-ribose degradation in Sphaceloma murrayae

Class: Carbohydrate metabolism. Proteins placed by automatic annotation (unreviewed entries).

Sub-pathway: D-ribose 5-phosphate from beta-D-ribopyranose
Step 2 of 2: ribokinase (EC 2.7.1.15). Genes: CAC42_226 (A0A2K1QNC3)
  D-ribose + ATP = D-ribose 5-phosphate + ADP + H(+) [RHEA:13697]
